Pathway: Lysine biosynthesis - Curtobacterium citreum
KEGG pathway ccit00300
Organism: Curtobacterium citreum (Prokaryotes > Bacteria > Actinomycetota > Curtobacterium)
The steps and any description are KEGG's general ones. This genome's genes are matched to them by orthology.
Class: Metabolism > Amino acid metabolism

[Lysine biosynthesis, succinyl-DAP pathway, aspartate => lysine (module M00016, complete in this genome)]
(1) L-Aspartate => 4-Phospho-L-aspartate. ATP + L-Aspartate <=> ADP + 4-Phospho-L-aspartate (R00480, EC 2.7.2.4). Catalysed by aspartate kinase: QPK07_11210.
(2) 4-Phospho-L-aspartate => L-Aspartate 4-semialdehyde. L-Aspartate 4-semialdehyde + Orthophosphate + NADP+ <=> 4-Phospho-L-aspartate + NADPH + H+ (R02291, EC 1.2.1.11). Catalysed by aspartate-semialdehyde dehydrogenase: QPK07_11205.
(3) L-Aspartate 4-semialdehyde => (2S,4S)-4-Hydroxy-2,3,4,5-tetrahydrodipicolinate. L-Aspartate 4-semialdehyde + Pyruvate <=> (2S,4S)-4-Hydroxy-2,3,4,5-tetrahydrodipicolinate + H2O (R10147, EC 4.3.3.7). Catalysed by 4-hydroxy-tetrahydrodipicolinate synthase: dapA (QPK07_05605).
(4) (2S,4S)-4-Hydroxy-2,3,4,5-tetrahydrodipicolinate => 2,3,4,5-Tetrahydrodipicolinate. 2,3,4,5-Tetrahydrodipicolinate + NAD+ + H2O <=> (2S,4S)-4-Hydroxy-2,3,4,5-tetrahydrodipicolinate + NADH + H+ (R04198, EC 1.17.1.8). Catalysed by 4-hydroxy-tetrahydrodipicolinate reductase: QPK07_05580. Alternatively: 2,3,4,5-Tetrahydrodipicolinate + NADP+ + H2O <=> (2S,4S)-4-Hydroxy-2,3,4,5-tetrahydrodipicolinate + NADPH + H+ (R04199, EC 1.17.1.8). Catalysed by 4-hydroxy-tetrahydrodipicolinate reductase: QPK07_05580.
(5) 2,3,4,5-Tetrahydrodipicolinate => N-Succinyl-2-L-amino-6-oxoheptanedioate. Succinyl-CoA + 2,3,4,5-Tetrahydrodipicolinate + H2O <=> CoA + N-Succinyl-2-L-amino-6-oxoheptanedioate (R04365, EC 2.3.1.117). Catalysed by 2,3,4,5-tetrahydropyridine-2,6-dicarboxylate N-succinyltransferase: dapD (QPK07_04450).
(6) N-Succinyl-2-L-amino-6-oxoheptanedioate <=> N-Succinyl-LL-2,6-diaminoheptanedioate. N-Succinyl-LL-2,6-diaminoheptanedioate + 2-Oxoglutarate <=> N-Succinyl-2-L-amino-6-oxoheptanedioate + L-Glutamate (R04475, EC 2.6.1.17). Catalysed by acetylornithine/N-succinyldiaminopimelate aminotransferase: QPK07_14295; N-succinyldiaminopimelate aminotransferase: QPK07_04605.
(7) N-Succinyl-LL-2,6-diaminoheptanedioate => LL-2,6-Diaminoheptanedioate. N-Succinyl-LL-2,6-diaminoheptanedioate + H2O <=> Succinate + LL-2,6-Diaminoheptanedioate (R02734, EC 3.5.1.18). Catalysed by succinyl-diaminopimelate desuccinylase: dapE (QPK07_04455).
(8) LL-2,6-Diaminoheptanedioate <=> meso-2,6-Diaminoheptanedioate (R02735, EC 5.1.1.7). Catalysed by diaminopimelate epimerase: dapF (QPK07_05675).
(9) meso-2,6-Diaminoheptanedioate => L-Lysine. meso-2,6-Diaminoheptanedioate <=> L-Lysine + CO2 (R00451, EC 4.1.1.20). Catalysed by diaminopimelate decarboxylase: lysA (QPK07_09560).

[Further reactions]
* 2-Oxoadipate <=> L-2-Aminoadipate. L-2-Aminoadipate + 2-Oxoglutarate <=> 2-Oxoadipate + L-Glutamate (R01939, EC 2.6.1.39). Catalysed by 2-aminoadipate transaminase: QPK07_16855.
* meso-2,6-Diaminoheptanedioate => UDP-N-acetylmuramoyl-L-alanyl-gamma-D-glutamyl-meso-2,6-diaminopimelate. ATP + UDP-N-acetylmuramoyl-L-alanyl-D-glutamate + meso-2,6-Diaminoheptanedioate <=> ADP + Orthophosphate + UDP-N-acetylmuramoyl-L-alanyl-gamma-D-glutamyl-meso-2,6-diaminopimelate (R02788, EC 6.3.2.13). Catalysed by UDP-N-acetylmuramoyl-L-alanyl-D-glutamate--2,6-diaminopimelate ligase: QPK07_06625.
* UDP-N-acetylmuramoyl-L-alanyl-gamma-D-glutamyl-meso-2,6-diaminopimelate => UDP-N-acetylmuramoyl-L-alanyl-D-glutamyl-6-carboxy-L-lysyl-D-alanyl-D-alanine. ATP + UDP-N-acetylmuramoyl-L-alanyl-gamma-D-glutamyl-meso-2,6-diaminopimelate + D-Alanyl-D-alanine <=> ADP + Orthophosphate + UDP-N-acetylmuramoyl-L-alanyl-D-glutamyl-6-carboxy-L-lysyl-D-alanyl-D-alanine (R04617, EC 6.3.2.10). Catalysed by UDP-N-acetylmuramoyl-tripeptide--D-alanyl-D-alanine ligase: murF (QPK07_06630).
* L-Homoserine <=> L-Aspartate 4-semialdehyde. L-Homoserine + NAD+ <=> L-Aspartate 4-semialdehyde + NADH + H+ (R01773, EC 1.1.1.3). Catalysed by homoserine dehydrogenase: QPK07_09555.
* L-Homoserine <=> L-Aspartate 4-semialdehyde. L-Homoserine + NADP+ <=> L-Aspartate 4-semialdehyde + NADPH + H+ (R01775, EC 1.1.1.3). Catalysed by homoserine dehydrogenase: QPK07_09555.

[Modules complete in this genome]
* Lysine biosynthesis, succinyl-DAP pathway, aspartate => lysine (M00016)
